Clusters of the STRING functional association network
Organism: Streptomyces coelicolor A3(2)

Mixed, incl. Sulfite exporter TauE/SafE, and The UbiC transcription regulator-associated (UTRA) domain is a conserved ligand-binding domain that has a similar fold to PUBMED:12757941. It is believed to modulate activity of bacterial transcription factors in response to binding small molecules.: SCO0608, SCO0609, SCO0610, SCO0611, SCO0612
Folate biosynthesis, and Pantothenate metabolic process: SCO0462, SCO0978, SCO1440, SCO1441, SCO1443, SCO1477, SCO1996, SCO2256, SCO2614, SCO2687, SCO2688, SCO3380, SCO3383, SCO3384, SCO3398, SCO3400, SCO3401, SCO3403, SCO4106, SCO4738, SCO5141, SCO5568, SCO6562, SCO6655
Riboflavin metabolic process, and Folate biosynthesis: SCO1440, SCO1441, SCO1443, SCO2614, SCO2687, SCO2688, SCO3398, SCO3400, SCO3401, SCO3403, SCO4106, SCO5141, SCO6655
Mostly uncharacterized, incl. Zinc finger, DksA/TraR C4-type, and GtrA-like protein: SCO0318, SCO0319, SCO0320, SCO0321, SCO1178, SCO1179, SCO1908, SCO1909, SCO1910, SCO1911, SCO2071, SCO2072, SCO2075, SCO2477, SCO2478, SCO2479, SCO2761, SCO2762, SCO2763, SCO2764, SCO2765, SCO2766, SCO2873, SCO2874, SCO2875, SCO2876, SCO2877, SCO2878, SCO4015, SCO4016, SCO4020, SCO4021, SCO4022, SCO4023, SCO4025, SCO4265, SCO4266, SCO4267, SCO5833, SCO5834, SCO5835, SCO6161, SCO6164, SCO6165, SCO6166, SCO6167, SCO7007, SCO7008, SCO7482, SCO7483
Mostly uncharacterized, incl. GtrA-like protein, and Zinc-binding dehydrogenase: SCO0318, SCO0319, SCO0320, SCO0321, SCO1178, SCO1179, SCO1908, SCO1909, SCO1910, SCO1911, SCO2477, SCO2478, SCO2479, SCO2761, SCO2762, SCO2763, SCO2764, SCO2765, SCO2766, SCO2873, SCO2874, SCO2875, SCO2876, SCO2877, SCO2878, SCO4015, SCO4016, SCO4020, SCO4021, SCO4022, SCO4023, SCO4025, SCO4265, SCO4266, SCO4267, SCO7007, SCO7008, SCO7482, SCO7483
Mostly uncharacterized, incl. GtrA-like protein, and Zinc-binding dehydrogenase: SCO0318, SCO0319, SCO0320, SCO0321, SCO1178, SCO1179, SCO1908, SCO1909, SCO1910, SCO1911, SCO2477, SCO2478, SCO2479, SCO2761, SCO2762, SCO2763, SCO2764, SCO2765, SCO2766, SCO4015, SCO4016, SCO4020, SCO4021, SCO4022, SCO4023, SCO4025, SCO4265, SCO4266, SCO4267, SCO7007, SCO7008, SCO7482, SCO7483
Mostly uncharacterized, incl. GtrA-like protein, and Zinc-binding dehydrogenase: SCO0318, SCO0319, SCO0320, SCO0321, SCO1178, SCO1179, SCO1909, SCO1910, SCO1911, SCO2477, SCO2478, SCO2479, SCO4015, SCO4016, SCO4020, SCO4021, SCO4022, SCO4023, SCO4025, SCO4265, SCO4266, SCO4267, SCO7007, SCO7008, SCO7482, SCO7483
Mostly uncharacterized, incl. Flavodoxin-like fold, and Domain of unknown function (DUF4440): SCO0318, SCO0319, SCO0320, SCO0321, SCO1178, SCO1179, SCO1909, SCO2477, SCO2478, SCO2479, SCO4265, SCO4266, SCO4267, SCO7007, SCO7008
Mixed, incl. Lysylphosphatidylglycerol synthase TM region, and FAD dependent oxidoreductase: SCO1179, SCO2477, SCO2479, SCO4265, SCO4267, SCO7007
Riboflavin biosynthesis, and Diaminohydroxyphosphoribosylaminopyrimidine deaminase activity: SCO1440, SCO1441, SCO1443, SCO2687, SCO2688, SCO4106, SCO6655
Mixed, incl. Flavodoxin-like fold, and Domain of unknown function (DUF4440): SCO1178, SCO1909, SCO2478, SCO4266, SCO7008
Mixed, incl. Protein glycosylation, and GtrA-like protein: SCO4020, SCO4021, SCO4022, SCO4023, SCO4025
Mixed, incl. Phytase-like domain, and Cobaltochelatase activity: SCO2761, SCO2762, SCO2763, SCO2764, SCO2765
Mixed, incl. Acetyltransferase (GNAT) family, and MerR transcriptional regulator: SCO2873, SCO2874, SCO2875, SCO2876, SCO2877, SCO2878
Mixed, incl. Zinc finger, DksA/TraR C4-type, and MreB/Mbl protein: SCO2071, SCO2072, SCO2075, SCO5833, SCO5834, SCO5835, SCO6161, SCO6164, SCO6165, SCO6166, SCO6167
Zinc finger, DksA/TraR C4-type, and MreB/Mbl protein: SCO6161, SCO6164, SCO6165, SCO6166, SCO6167
Mostly uncharacterized, incl. Penicillin and cephalosporin biosynthesis, and Methyltransferase HemK-like: SCO0119, SCO3410, SCO3940, SCO3943, SCO3978, SCO3979, SCO4503, SCO4508, SCO4658, SCO5768, SCO6280, SCO6740, SCO6741, SCO6742, SCO7057, SCO7058, SCO7059, SCO7060, SCO7061, SCO7062
Mixed, incl. Penicillin and cephalosporin biosynthesis, and FtsK domain: SCO0119, SCO3410, SCO4503, SCO4508, SCO4658, SCO5768, SCO6280, SCO6740, SCO6741, SCO6742, SCO7057
Mixed, incl. FtsK domain, and Glycolipid metabolic process: SCO3410, SCO4503, SCO4508, SCO4658, SCO5768
Mixed, incl. Methyltransferase HemK-like, and Oxidoreductase molybdopterin binding domain: SCO7058, SCO7059, SCO7060, SCO7061, SCO7062
Folate biosynthesis, and Diol metabolic process: SCO2614, SCO3398, SCO3400, SCO3401, SCO3403, SCO5141
Mixed, incl. Phosphate ion transport, and CNNM, transmembrane domain: SCO0166, SCO0245, SCO0246, SCO1144, SCO1145, SCO1248, SCO1249, SCO1250, SCO1251, SCO1252, SCO1253, SCO1255, SCO1435, SCO1436, SCO1437, SCO1442, SCO1843, SCO1844, SCO1845, SCO1846, SCO2428, SCO3764, SCO3765, SCO3766, SCO4135, SCO4137, SCO4138, SCO4139, SCO4140, SCO4141, SCO4142, SCO4143, SCO4144, SCO4145, SCO4228, SCO6386, SCO6387, SCO6814, SCO6815, SCO6816, SCO6817
Phosphate ion transport, and Polyphosphate kinase activity: SCO0166, SCO1843, SCO1844, SCO1845, SCO1846, SCO2428, SCO4139, SCO4140, SCO4141, SCO4142, SCO4143, SCO4144, SCO4145, SCO4228, SCO6386, SCO6387, SCO6814, SCO6815, SCO6816
Phosphate ion transmembrane transport, and Polyphosphate kinase activity: SCO0166, SCO2428, SCO4139, SCO4140, SCO4141, SCO4142, SCO4143, SCO4144, SCO4145, SCO4228, SCO6814, SCO6815, SCO6816
Phosphate ion transmembrane transport: SCO4139, SCO4140, SCO4141, SCO4142, SCO6814, SCO6815, SCO6816
Mixed, incl. CNNM, transmembrane domain, and Phosphate ion transport: SCO0245, SCO0246, SCO1144, SCO1145, SCO1248, SCO1249, SCO1250, SCO1251, SCO1252, SCO1253, SCO1255, SCO1435, SCO1436, SCO1437, SCO1442, SCO3764, SCO3765, SCO3766, SCO4137, SCO4138
Mixed, incl. CNNM, transmembrane domain, and Phosphate transporter: SCO0245, SCO0246, SCO1144, SCO1145, SCO1435, SCO1436, SCO1437, SCO1442, SCO3764, SCO3765, SCO3766, SCO4137, SCO4138
CNNM, transmembrane domain, and Phosphate transporter: SCO0245, SCO0246, SCO3764, SCO3765, SCO3766, SCO4137, SCO4138
Mixed, incl. Mismatch base pair DNA N-glycosylase activity, and Ribbon-helix-helix: SCO1248, SCO1249, SCO1250, SCO1253, SCO1255
Mixed, incl. Membrane transport protein MMPL domain, and Alkaline phosphatase PhoX: SCO0254, SCO0324, SCO0902, SCO0903, SCO0904, SCO0905, SCO0908, SCO1354, SCO1356, SCO1357, SCO1854, SCO1906, SCO1992, SCO1993, SCO1994, SCO2261, SCO2262, SCO2263, SCO2286, SCO2426, SCO3790, SCO3791, SCO3793, SCO4451, SCO5904, SCO5905, SCO5906, SCO6083, SCO6091, SCO6092, SCO6169, SCO6666, SCO6692, SCO6693, SCO7077, SCO7536, SCO7550, SCO7631, SCO7697
Mostly uncharacterized, incl. Alkaline phosphatase PhoX, and PucR C-terminal helix-turn-helix domain: SCO0254, SCO0324, SCO0908, SCO1354, SCO1356, SCO1357, SCO1854, SCO1906, SCO1992, SCO1993, SCO1994, SCO2261, SCO2262, SCO2263, SCO2286, SCO2426, SCO3790, SCO3791, SCO3793, SCO4451, SCO6169, SCO7550, SCO7631, SCO7697
Mixed, incl. PucR C-terminal helix-turn-helix domain, and Zinc ion transport: SCO0254, SCO0908, SCO1854, SCO1992, SCO1993, SCO1994, SCO2261, SCO2262, SCO2263, SCO2426, SCO4451, SCO6169
Mixed, incl. Zinc ion transport, and Dienelactone hydrolase family: SCO0254, SCO0908, SCO1854, SCO2426, SCO4451, SCO6169
Pantothenate metabolic process, and Coenzyme A biosynthesis: SCO0462, SCO0978, SCO1477, SCO1996, SCO2256, SCO3380, SCO3383, SCO3384, SCO4738, SCO5568, SCO6562
Mixed, incl. Phytase-like domain, and Concanavalin A-like lectin/glucanases superfamily: SCO0324, SCO1906, SCO2286, SCO7550, SCO7631, SCO7697
Pantothenate biosynthesis, and Pantothenate kinase activity: SCO0978, SCO2256, SCO3380, SCO3383, SCO3384
Mixed, incl. Membrane transport protein MMPL domain, and PAP2 superfamily: SCO0902, SCO0903, SCO0904, SCO0905, SCO5904, SCO5905, SCO5906, SCO6083, SCO6091, SCO6092, SCO6666, SCO6692, SCO6693, SCO7077, SCO7536
Membrane transport protein MMPL domain, and Heme catabolic process: SCO0902, SCO0903, SCO0904, SCO0905, SCO5904, SCO5905, SCO5906, SCO6666, SCO7077, SCO7536
Fatty acid transmembrane transporter activity, and Phospholipid binding: SCO0905, SCO5905, SCO6666, SCO7077, SCO7536
Mixed, incl. PAP2 superfamily, and Phospholipid binding: SCO6083, SCO6091, SCO6092, SCO6692, SCO6693
